DNA replication - Metallosphaera sedula DSM 5348
KEGG pathway mse03030
Organism: Metallosphaera sedula DSM 5348 (Prokaryotes > Archaea > Thermoproteota > Metallosphaera)
Derived from the reference map by orthology, which does not show that the pathway is active here.
Class: Genetic Information Processing > Replication and repair

## Genes
Msed_2153: TOPRIM domain protein [K02316; EC 2.7.7.101]
Msed_2246: ribonuclease H [K03469; EC 3.1.26.4]
Msed_0661: RNase HII [K03470; EC 3.1.26.4]
Msed_1444: DNA polymerase B region [K02319; EC 2.7.7.7]
Msed_1907: replicative DNA polymerase I [K02319; EC 2.7.7.7]
Msed_2154: replicative DNA polymerase I [K02319; EC 2.7.7.7]
Msed_2043: replicative DNA helicase Mcm [K10726; EC 5.6.2.3]
Msed_1793: DNA primase small subunit [K02683; EC 2.7.7.102]
Msed_1912: DNA primase large subunit [K18882]
Msed_0051: DNA polymerase sliding clamp subunit B [K04802]
Msed_1792: Proliferating cell nuclear antigen, PCNA [K04802]
Msed_2250: DNA polymerase sliding clamp subunit A [K04802]
Msed_2050: replication factor C small subunit [K04801]
Msed_2049: replication factor C large subunit [K04800]
Msed_0212: flap endonuclease 1 [K04799; EC 3.1.-.-]
Msed_0150: DNA ligase I, ATP-dependent Dnl1 [K10747; EC 6.5.1.1, 6.5.1.6, 6.5.1.7]
